Organism: Zea mays NC350
Source: MaizeGDB_E2P2_NC350 E2P2 pathway table (computationally predicted pathway/genome database)

Reactions in order:
1. an sn-glycerol 3-phosphate + H2O => an alcohol + sn-glycerol 3-phosphate + H+ (EC 3.1.4.46)
   enzyme: glycerophosphodiester phosphodiesterase, encoded by Zm00036ab005900, Zm00036ab035680, Zm00036ab037760, Zm00036ab051810, Zm00036ab087630, Zm00036ab160180, Zm00036ab173010, Zm00036ab178630, Zm00036ab188810, Zm00036ab205170, Zm00036ab212040, Zm00036ab240460, Zm00036ab247900, Zm00036ab251600, Zm00036ab336990, Zm00036ab337760, Zm00036ab345980, Zm00036ab346020, Zm00036ab381550, Zm00036ab437520
2. an electron-transfer quinone + sn-glycerol 3-phosphate [in] => an electron-transfer quinol + glycerone phosphate [in] (EC 1.1.5.3; location: inner membrane (sensu Gram-negative Bacteria))
   enzyme: glycerol-3-phosphate dehydrogenase, encoded by Zm00036ab431960

Genes (21): Zm00036ab005900, Zm00036ab035680, Zm00036ab037760, Zm00036ab051810, Zm00036ab087630, Zm00036ab160180, Zm00036ab173010, Zm00036ab178630, Zm00036ab188810, Zm00036ab205170, Zm00036ab212040, Zm00036ab240460, Zm00036ab247900, Zm00036ab251600, Zm00036ab336990, Zm00036ab337760, Zm00036ab345980, Zm00036ab346020, Zm00036ab381550, Zm00036ab437520, Zm00036ab431960

The pathway described above is: glycerophosphodiester degradation

Identifier: PWY-6952
Pathway class: Glycerol Degradation
Linked pathways: glycerone phosphate -> glycolysis I (from glucose 6-phosphate)
Evidence in the reference record: experimental

Summary (from the reference record of this pathway):
Escherichia coli K12 possesses two systems the salvage of glycerophosphoryl diesters, the Glp system and the Ugp system.

In the Glp system, the glpQ gene encodes a periplasmic glycerophosphoryl diester phosphodiesterase (periplasmic GDP) which hydrolyzes deacylated phospholipids to an alcohol and sn-glycerol 3-phosphate. The latter is then transported into the cell by the GlpT transporter. Periplasmic GDP is specific for the glycerophospho- moiety of the substrate, while the alcohol can be any one of several alcohols. This provides the cell with the capability of channeling a wide variety of glycerophosphodiesters into the glpQT-encoded dissimilatory system.

In the Ugp system the diesters are hydrolyzed during transport at the cytoplasmic side of the inner membrane to sn-glycerol 3-phosphate and an alcohol by a cytoplasmic GDP, an enzyme encoded by the ugpQ gene. The Ugp system is induced when the cells are starved for inorganic phospate, which is generates phosphate by the system [PMID 1851953].

In Escherichia coli sn-glycerol 3-phosphate can be further metabolized to glycerone phosphate by either of two membrane-bound enzymes, depending on the growth conditions. The presumed role of this process is the salvage of glycerol and glycerol phosphates generated by the breakdown of phospholipids and triacylglycerol. Under aerobic conditions, a homodimeric aerobic glycerol-3-P dehydrogenase (encoded by the glpD gene) is produced, which can accept either oxygen or nitrate as the electron acceptor [PMID 340460]. Under anaerobic conditions, a different glycerol-3-P dehydrogenase is preferentially expressed. This tri-heteromeric protein complex, which is encoded by the glpACB operon, channels the electrons from sn-glycerol 3-phosphate to either fumarate or nitrate [PMID 3286606].
